MapMan bin: Amino acid metabolism > biosynthesis > glutamate family > glutamate-derived amino acids > proline > alternative pathway
Species: Gossypium hirsutum
Database: MapMan bin assignment (PLAZA 5.0)
Identifier: 4.1.1.1.4.2
Parent bin: Amino acid metabolism > biosynthesis > glutamate family > glutamate-derived amino acids > proline
Child terms with annotated genes: Amino acid metabolism > biosynthesis > glutamate family > glutamate-derived amino acids > proline > alternative pathway > ornithine aminotransferase (2)

Amino acid metabolism > biosynthesis > glutamate family > glutamate-derived amino acids > proline > alternative pathway > ornithine aminotransferase (2):
Gohir.D06G143500 Gohir.A06G138700
